# Chlamydia psittaci LS-QXC01

Carbohydrate-active enzymes of this genome, by CAZy family (locus or protein name [GenBank protein]).
Taxonomy ID: 83554
Lineage: cellular organisms; Bacteria; Pseudomonadati; PVC group; Chlamydiota; Chlamydiia; Chlamydiales; Chlamydiaceae; Chlamydia/Chlamydophila group; Chlamydia
Glycoside Hydrolases (GH) in 4 proteins; GlycosylTransferases (GT) in 6 proteins; Carbohydrate Esterases (CE) in 1 proteins; Carbohydrate-Binding Modules (CBM) in 3 proteins

GH77 (1): NDK40_00840 [USB81543.1]
GH171 (1): NDK40_03450 [USB81162.1]
GHnc (1): NDK40_01835 [USB81693.1]
GT19 (1): NDK40_02470 (LpxB) [USB81788.1]
GT28 (1): NDK40_02820 (MurG) [USB81072.1]
GT30 (1): NDK40_01550 (WaaA) [USB81652.1]
GT35 (1): NDK40_00935 [USB81560.1]
GT119 (2): NDK40_02825 (FtsW) [USB81073.1]; NDK40_03025 [USB81102.1]
CE11 (1): NDK40_04080 (LpxC) [USB81249.1]
CBM50 (1): NDK40_03425 [USB81158.1]
CBM50+CBM50 (1): NDK40_02830 [USB81074.1]
CBMnc+GH13 (1): NDK40_05010 (GlgB) [USB81394.1]